# C5-Branched dibasic acid metabolism - Weissella hellenica
KEGG pathway whe00660
Organism: Weissella hellenica (Prokaryotes > Bacteria > Bacilli > Weissella)
Projected from a reference pathway through KEGG orthologs, so not all of it need apply to this organism.
Class: Metabolism > Carbohydrate metabolism

## Reactions
Pyruvate => (S)-2-Acetolactate. (S)-2-Acetolactate + CO2 <=> 2 Pyruvate (R00226, EC 2.2.1.6). Catalysed by acetolactate synthase I/II/III large subunit: alsS (EFA59_07290).
(S)-2-Acetolactate => (R)-Acetoin. (S)-2-Acetolactate <=> (R)-Acetoin + CO2 (R02948, EC 4.1.1.5). Catalysed by acetolactate decarboxylase: budA (EFA59_07285).
